N(7)-methylguanine-tRNA biosynthesis in Paraglaciecola hydrolytica

Class: tRNA modification. Proteins placed by automatic annotation (unreviewed entries).

Member: tRNA (guanine(46)-N(7))-methyltransferase (EC 2.1.1.33). Genes: trmB (AX660_10270, A0A136A533)
  guanosine(46) in tRNA + S-adenosyl-L-methionine = N(7)-methylguanosine(46) in tRNA + S-adenosyl-L-homocysteine [RHEA:42708]
